Pyruvate fermentation to lactate in Junco hyemalis

Class: Fermentation. Proteins placed by automatic annotation (unreviewed entries).

Sub-pathway: (S)-lactate from pyruvate
Step 1 of 1: L-lactate dehydrogenase (EC 1.1.1.27). Genes: ENSJHYG00000002197.1 (A0A8C5IFI6), ENSJHYG00000010006.1 (A0A8C5NNX7), ENSJHYG00000013638.1 (A0A8C5NR64)
  (S)-lactate + NAD(+) = pyruvate + NADH + H(+) [RHEA:23444]
